Coenzyme M-coenzyme B heterodisulfide reduction in Methanocorpusculum labreanum Z

Class: Cofactor metabolism. Proteins placed by automatic annotation (unreviewed entries).

Other members. Genes: Mlab_0239 (A2SQ09), Mlab_0240 (A2SQ10), Mlab_0241 (A2SQ11), Mlab_0979 (A2SS43)
